# RNA biosynthesis > RNA polymerase II-dependent transcription > transcription elongation > PAF1C transcription initiation and elongation complex > component VIP5/RTF1

Organism: Punica granatum
Source: MapMan bin assignment (PLAZA 5.0)

Genes assigned to this bin (1):
- PGR042G1300

Identifier: 15.3.5.1.3
Parent bin: RNA biosynthesis > RNA polymerase II-dependent transcription > transcription elongation > PAF1C transcription initiation and elongation complex
